MapMan bin: RNA processing > pre-mRNA splicing > U2-type-intron-specific major spliceosome > U2 small nuclear ribonucleoprotein particle (snRNP) > pre-mRNA splicing factor (PHF5)
Species: Lolium perenne
Database: MapMan bin assignment (PLAZA 5.0)
Identifier: 16.2.1.2.5
Parent bin: RNA processing > pre-mRNA splicing > U2-type-intron-specific major spliceosome > U2 small nuclear ribonucleoprotein particle (snRNP)

Genes assigned to this bin (3):
- V3.Lp_chr2_0G10504
- V3.Lp_chr2_0G23448
- V3.Lp_chr7_0.1G10164
